Protein translocation > peroxisome > importomer translocation system > receptor monoubiquitination system > Pex12 component
Galdieria sulphuraria, MapMan bin assignment (Mercator4 X4, Ensembl Plants 39)

Identifier: 23.4.1.3.2
Parent bin: Protein translocation > peroxisome > importomer translocation system > receptor monoubiquitination system

Genes assigned to this bin (1):
- Gasu_45750 (peroxisomal membrane protein PEX12)
